Novobiocin biosynthesis - Fermentimonas caenicola
KEGG pathway pbt00401
Organism: Fermentimonas caenicola (Prokaryotes > Bacteria > Bacteroidota > Fermentimonas)
The steps and any description are KEGG's general ones. This genome's genes are matched to them by orthology.
Only part of this genome's gene assignments is listed here.
Class: Metabolism > Biosynthesis of other secondary metabolites

[Reactions]
L-Tyrosine <=> 3-(4-Hydroxyphenyl)pyruvate. L-Tyrosine + 2-Oxoglutarate <=> 3-(4-Hydroxyphenyl)pyruvate + L-Glutamate (R00734, EC 2.6.1.1, 2.6.1.9). Catalysed by aspartate aminotransferase: ING2E5B_1167, aatA (ING2E5B_1995); histidinol-phosphate aminotransferase: hisC (ING2E5B_0811).
